L-homocysteine biosynthesis in Arachidicoccus rhizosphaerae

Class: Amino-acid biosynthesis. Proteins placed by automatic annotation (unreviewed entries).

Sub-pathway: L-homocysteine from S-adenosyl-L-homocysteine
Step 1 of 1: adenosylhomocysteinase (EC 3.13.2.1). Genes: ahcY (SAMN05192529_11044, A0A1H3Z5L9)
  S-adenosyl-L-homocysteine + H2O = L-homocysteine + adenosine [RHEA:21708]
